Glycolysis in Dyadobacter fermentans DSM 18053

Class: Carbohydrate degradation. Proteins placed by automatic annotation (unreviewed entries).

Sub-pathway: D-glyceraldehyde 3-phosphate and glycerone phosphate from D-glucose
Step 2 of 4: glucose-6-phosphate isomerase (EC 5.3.1.9). Genes: pgi (Dfer_1231, C6W600)
  alpha-D-glucose 6-phosphate = beta-D-fructose 6-phosphate [RHEA:11816]
Step 3 of 4: 6-phosphofructokinase (EC 2.7.1.11). Genes: pfkA (Dfer_3102, C6W6H7)
  beta-D-fructose 6-phosphate + ATP = beta-D-fructose 1,6-bisphosphate + ADP + H(+) [RHEA:16109]
Step 4 of 4: fructose-bisphosphate aldolase (EC 4.1.2.13). Genes: Dfer_2688 (C6W2Q1)
  beta-D-fructose 1,6-bisphosphate = D-glyceraldehyde 3-phosphate + dihydroxyacetone phosphate [RHEA:14729]

Sub-pathway: D-glyceraldehyde 3-phosphate from glycerone phosphate
Step 1 of 1: triose-phosphate isomerase (EC 5.3.1.1). Genes: tpiA (Dfer_3869, C6VXP0)
  D-glyceraldehyde 3-phosphate = dihydroxyacetone phosphate [RHEA:18585]

Sub-pathway: pyruvate from D-glyceraldehyde 3-phosphate
Step 2 of 5: phosphoglycerate kinase (EC 2.7.2.3). Genes: pgk (Dfer_2700, C6W3D9)
  (2R)-3-phosphoglycerate + ATP = (2R)-3-phospho-glyceroyl phosphate + ADP [RHEA:14801]
Step 3 of 5: phosphoglycerate mutase (2,3-diphosphoglycerate-dependent) (EC 5.4.2.11); phosphoglycerate mutase (2,3-diphosphoglycerate-independent) (EC 5.4.2.12). Genes: gpmI (Dfer_4375, C6W202)
  (2R)-2-phosphoglycerate = (2R)-3-phosphoglycerate [RHEA:15901]
Step 4 of 5: phosphopyruvate hydratase (EC 4.2.1.11). Genes: eno (Dfer_4373, C6W200)
  (2R)-2-phosphoglycerate = phosphoenolpyruvate + H2O [RHEA:10164]
Step 5 of 5: pyruvate kinase (EC 2.7.1.40). Genes: Dfer_3378 (C6VSU3)
  pyruvate + ATP = phosphoenolpyruvate + ADP + H(+) [RHEA:18157]
